AMP biosynthesis via de novo pathway in Terrapene triunguis

Class: Purine metabolism. Proteins placed by automatic annotation (unreviewed entries).

Sub-pathway: AMP from IMP
Step 1 of 2: adenylosuccinate synthase (EC 6.3.4.4). Genes: ADSS2 (A0A674IUQ3), ENSTMTG00000013079.1 (A0A674J8V7), ADSS1 (A0A674JSE4)
  IMP + L-aspartate + GTP = N(6)-(1,2-dicarboxyethyl)-AMP + GDP + phosphate + 2 H(+) [RHEA:15753]
Step 2 of 2: adenylosuccinate lyase (EC 4.3.2.2). Genes: ADSL (A0A674I9F4)
  N(6)-(1,2-dicarboxyethyl)-AMP = fumarate + AMP [RHEA:16853]
  (2S)-2-[5-amino-1-(5-phospho-beta-D-ribosyl)imidazole-4-carboxamido]succinate = 5-amino-1-(5-phospho-beta-D-ribosyl)imidazole-4-carboxamide + fumarate [RHEA:23920]
